Cyanoamino acid metabolism - Aestuariibaculum sp. YM273
KEGG pathway aest00460
Organism: Aestuariibaculum sp. YM273 (Prokaryotes > Bacteria > Bacteroidota > Aestuariibaculum)
Genes are placed on KEGG's reference pathway by orthology. The organism may not use every step.
Class: Metabolism > Metabolism of other amino acids

## Reactions
* L-Asparagine => L-Aspartate. L-Asparagine + H2O <=> L-Aspartate + Ammonia (R00485, EC 3.5.1.1). Catalysed by L-asparaginase: RBH94_07085; L-asparaginase / beta-aspartyl-peptidase: RBH94_06440.
* 3-Cyano-L-alanine => gamma-Glutamyl-beta-cyanoalanine. 3-Cyano-L-alanine + L-Glutamate <=> gamma-Glutamyl-beta-cyanoalanine + H2O (R03970, EC 2.3.2.2). Catalysed by gamma-glutamyltranspeptidase / glutathione hydrolase: ggt (RBH94_08685).
* 3-Aminopropiononitrile => gamma-Glutamyl-beta-aminopropiononitrile. 3-Aminopropiononitrile + L-Glutamate <=> gamma-Glutamyl-beta-aminopropiononitrile + H2O (R03971, EC 2.3.2.2). Catalysed by gamma-glutamyltranspeptidase / glutathione hydrolase: ggt.
* Dhurrin => (S)-4-Hydroxymandelonitrile. Dhurrin + H2O <=> (S)-4-Hydroxymandelonitrile + beta-D-Glucose (R10035, EC 3.2.1.21). Catalysed by beta-glucosidase: RBH94_00240, RBH94_12260, bglX (RBH94_12730), RBH94_14020.
* Glycine <=> L-Serine. 5,10-Methylenetetrahydrofolate + Glycine + H2O <=> Tetrahydrofolate + L-Serine (R00945, EC 2.1.2.1). Catalysed by glycine hydroxymethyltransferase: glyA (RBH94_15000).
* Prunasin => Mandelonitrile. Prunasin + H2O <=> Mandelonitrile + D-Glucose (R02558, EC 3.2.1.21). Catalysed by beta-glucosidase: RBH94_00240, RBH94_12260, bglX, RBH94_14020.
* Amygdalin => Prunasin. Prunasin + D-Glucose <=> Amygdalin + H2O (R02985, EC 3.2.1.21). Catalysed by beta-glucosidase: RBH94_00240, RBH94_12260, bglX, RBH94_14020.
* Lotaustralin => (2R)-2-Hydroxy-2-methylbutanenitrile. Lotaustralin + H2O <=> (2R)-2-Hydroxy-2-methylbutanenitrile + beta-D-Glucose (R10039, EC 3.2.1.21). Catalysed by beta-glucosidase: RBH94_00240, RBH94_12260, bglX, RBH94_14020.
* Linamarin => Acetone cyanohydrin. Linamarin + H2O <=> Acetone cyanohydrin + beta-D-Glucose (R10040, EC 3.2.1.21). Catalysed by beta-glucosidase: RBH94_00240, RBH94_12260, bglX, RBH94_14020.
